Fatty acid metabolism in Edaphochlamys debaryana

Class: Lipid metabolism. Proteins placed by automatic annotation (unreviewed entries).

Other members. Genes: HYH03_000037 (A0A835YN56)
